Path2Models BMID000000140753: Butanoate metabolism
Organism: Aspergillus flavus (strain ATCC 200026 / FGSC A1120 / NRRL 3357 / JCM 12722 / SRRC 167)
19 reactions and 34 genes.
The model assigns no subsystems; reactions are grouped by the KEGG pathway of their KEGG reaction, so a group may be only a fragment of its pathway. Arrows are two-way because the pipeline did not curate directions.

1. (S)-3-Hydroxybutanoyl-CoA hydro-lyase, EC 4.2.1.-, 4.2.1.116, 4.2.1.17, 4.2.1.55
   H2O + crotonoyl-CoA(4-) <-> (S)-3-hydroxybutanoyl-CoA(4-)  (intracellular)
   Genes: AFLA_043610
   KEGG R03026

2. (S)-3-Hydroxybutanoyl-CoA:NAD+ oxidoreductase, EC 1.1.1.157, 1.1.1.211, 1.1.1.35
   H(+) + NADH(2-) + acetoacetyl-CoA(4-) <-> (S)-3-hydroxybutanoyl-CoA(4-) + NAD(+)  (intracellular)
   Genes: AFLA_040900 or AFLA_115040
   KEGG R01975

3. (S)-3-Hydroxybutanoyl-CoA:NADP+ oxidoreductase, EC 1.1.1.157, 1.1.1.35
   H(+) + acetoacetyl-CoA(4-) + NADPH <-> (S)-3-hydroxybutanoyl-CoA(4-) + NADP(+)  (intracellular)
   Genes: AFLA_115040 or AFLA_040900
   KEGG R01976

4. Succinate-semialdehyde:NADP+ oxidoreductase, EC 1.2.1.16, 1.2.1.79
   2 H(+) + succinate(2-) + NADPH <-> 4-oxobutanoate + H2O + NADP(+)  (intracellular)
   Genes: AFLA_111620
   KEGG R00714

5. Succinate-semialdehyde:NAD+ oxidoreductase, EC 1.2.1.16, 1.2.1.24
   2 H(+) + NADH(2-) + succinate(2-) <-> 4-oxobutanoate + H2O + NAD(+)  (intracellular)
   Genes: AFLA_111620
   KEGG R00713

6. Butanoyl-CoA:(acceptor) 2,3-oxidoreductase, EC 1.3.1.44, 1.3.8.1, 1.3.99.2
   H(+) + NADH(2-) + crotonoyl-CoA(4-) <-> butanoyl-CoA + NAD(+)  (intracellular)
   Genes: AFLA_049020 or AFLA_077250 or AFLA_077410 or AFLA_115890
   KEGG R01171

7. Butanoyl-CoA:oxygen 2-oxidoreductase, EC 1.3.3.6, 1.3.8.1, 1.3.8.7, 1.3.99.-, 1.3.99.2, 1.3.99.3
   H(+) + crotonoyl-CoA(4-) + FADH2 <-> H(+) + butanoyl-CoA + FAD  (intracellular)
   Genes: AFLA_049020 or AFLA_077410 or AFLA_077250 or AFLA_115890
   KEGG R01175

8. 4-aminobutanoate:2-oxoglutarate aminotransferase, EC 2.6.1.19
   4-oxobutanoate + L-glutamate <-> 4-aminobutanoate + 2-oxoglutarate  (intracellular)
   Genes: AFLA_056670
   KEGG R01648

9. L-glutamate 1-carboxy-lyase (4-aminobutanoate-forming), EC 4.1.1.15, 4.1.1.19
   H(+) + L-glutamate <-> CO(2) + 4-aminobutanoate  (intracellular)
   Genes: AFLA_008890 or AFLA_031510 or AFLA_077920
   KEGG R00261

10. 4-aminobutyrate transaminase (pyruvate dependent), EC 2.6.1.-, 2.6.1.96
   4-oxobutanoate + L-alanine zwitterion <-> 4-aminobutanoate + pyruvate  (intracellular)
   Genes: AFLA_056670
   KEGG R10178

11. pyruvate:pyruvate acetaldehydetransferase (decarboxylating), EC 2.2.1.6, 4.1.3.18
   H(+) + 2 pyruvate <-> CO(2) + 2-acetyllactate  (intracellular)
   Genes: AFLA_000930 or AFLA_112640
   KEGG R00006, R00226

12. pyruvate:ferredoxin 2-oxidoreductase (CoA-acetylating), EC 1.2.7.-, 1.2.7.1
   H(+) + CO(2) + reduced ferredoxin + acetyl-CoA(4-) <-> CoA + oxidized ferredoxin + pyruvate  (intracellular)
   Genes: AFLA_021960 or AFLA_035290 or AFLA_043110 or AFLA_076680 or AFLA_089210
   KEGG R01196

13. Acetyl-CoA:formate C-acetyltransferase, EC 1.97.1.4, 2.3.1.54
   CoA + pyruvate <-> acetyl-CoA(4-) + formate  (intracellular)
   Genes: AFLA_021960 or AFLA_035290 or AFLA_043110 or AFLA_076680 or AFLA_089210
   KEGG R00212

14. Acetyl-CoA:acetyl-CoA C-acetyltransferase, EC 2.3.1.16, 2.3.1.9
   CoA + acetoacetyl-CoA(4-) <-> 2 acetyl-CoA(4-)  (intracellular)
   Genes: AFLA_008310 or AFLA_012160
   KEGG R00238

15. acetyl-CoA:acetoacetyl-CoA C-acetyltransferase (thioester-hydrolysing, carboxymethyl-forming), EC 2.3.3.10, 4.1.3.5
   H(+) + CoA + (3S)-3-hydroxy-3-methylglutaryl-CoA(5-) <-> acetoacetyl-CoA(4-) + H2O + acetyl-CoA(4-)  (intracellular)
   Genes: AFLA_032030 or AFLA_119710
   KEGG R01978

16. succinyl-CoA:acetoacetate CoA-transferase, EC 2.8.3.5
   acetoacetate + succinyl-CoA(5-) <-> acetoacetyl-CoA(4-) + succinate(2-)  (intracellular)
   Genes: AFLA_028740 or AFLA_052610 or AFLA_089310
   KEGG R00410

17. Acetoacetate:CoA ligase (AMP-forming), EC 6.2.1.16
   diphosphate(3-) + acetoacetyl-CoA(4-) + AMP <-> CoA + acetoacetate + ATP  (intracellular)
   Genes: AFLA_067790 or AFLA_079190
   KEGG R01357

18. (S)-3-hydroxy-3-methylglutaryl-CoA acetoacetate-lyase (acetyl-CoA-forming), EC 4.1.3.4
   acetoacetate + acetyl-CoA(4-) <-> (3S)-3-hydroxy-3-methylglutaryl-CoA(5-)  (intracellular)
   Genes: AFLA_070820 or AFLA_135360
   KEGG R01360

19. Succinate:ubiquinone oxidoreductase, EC 1.3.5.1
   succinate(2-) + Ubiquinone <-> Ubiquinol + fumarate(2-)  (intracellular)
   Genes: AFLA_083880 or AFLA_098290 or AFLA_099990 or AFLA_119870
   KEGG R02164